A KEGG organism pathway
Organism: Methanoculleus submarinus (Prokaryotes > Archaea > Methanobacteriota > Methanoculleus)
The steps and any description are KEGG's general ones. This genome's genes are matched to them by orthology.

Genes:
- OH143_02500: preprotein translocase subunit SecD [K03072]
- OH143_02495: protein translocase subunit SecF [K03074]
- secY (OH143_09655): preprotein translocase subunit SecY [K03076]
- ftsY (OH143_04080): signal recognition particle-docking protein FtsY [K03110]
- OH143_04075: signal recognition particle protein Srp54 [K03106; EC 3.6.5.4]

The pathway described above: Bacterial secretion system - Methanoculleus submarinus
KEGG pathway msum03070
Class: Environmental Information Processing > Membrane transport
